Regulon: LOC107416596 targets
Species: Ziziphus jujuba
Database: PlantRegMap
Product: transcription factor PIF4
Method: promoter scan with the factor's binding motif, no further support

Genes with the motif in their promoter (1085):
LOC107403352, LOC107403386, LOC107403392, LOC107403395, LOC107403397, LOC107403471, LOC107403495, LOC107403502, LOC107403518, LOC107403556, LOC107403575, LOC107403586, LOC107403594, LOC107403652, LOC107403653, LOC107403666, LOC107403667, LOC107403682, LOC107403691, LOC107403771, LOC107403780, LOC107403850, LOC107403858, LOC107403880, LOC107403903,
LOC107403964, LOC107403983, LOC107404029, LOC107404076, LOC107404098, LOC107404168, LOC107404172, LOC107404210, LOC107404379, LOC107404396, LOC107404467, LOC107404468, LOC107404533, LOC107404536, LOC107404659, LOC107404716, LOC107404725, LOC107404731, LOC107404734, LOC107404736, LOC107404743, LOC107404752, LOC107404772, LOC107404803, LOC107404817,
LOC107404825, LOC107404826, LOC107404833, LOC107404886, LOC107404940, LOC107404972, LOC107404975, LOC107404996, LOC107404998, LOC107405004, LOC107405010, LOC107405018, LOC107405024, LOC107405031, LOC107405139, LOC107405151, LOC107405154, LOC107405167, LOC107405189, LOC107405191, LOC107405223, LOC107405252, LOC107405289, LOC107405295, LOC107405305,
LOC107405312, LOC107405322, LOC107405341, LOC107405373, LOC107405400, LOC107405403, LOC107405417, LOC107405479, LOC107405486, LOC107405529, LOC107405530, LOC107405561, LOC107405601, LOC107405604, LOC107405605, LOC107405774, LOC107405783, LOC107405883, LOC107405940, LOC107406006, LOC107406010, LOC107406078, LOC107406120, LOC107406133, LOC107406138,
LOC107406180, LOC107406203, LOC107406212, LOC107406276, LOC107406286, LOC107406308, LOC107406319, LOC107406344, LOC107406346, LOC107406408, LOC107406412, LOC107406432, LOC107406444, LOC107406456, LOC107406483, LOC107406484, LOC107406510, LOC107406520, LOC107406525, LOC107406530, LOC107406533, LOC107406544, LOC107406549, LOC107406617, LOC107406621,
LOC107406690, LOC107406756, LOC107406771, LOC107406793, LOC107406795, LOC107406807, LOC107406821, LOC107406832, LOC107406834, LOC107406836, LOC107406841, LOC107406847, LOC107406885, LOC107406931, LOC107406932, LOC107406953, LOC107406980, LOC107406990, LOC107407021, LOC107407054, LOC107407102, LOC107407127, LOC107407192, LOC107407230, LOC107407231,
LOC107407302, LOC107407303, LOC107407311, LOC107407348, LOC107407363, LOC107407425, LOC107407493, LOC107407546, LOC107407622, LOC107407661, LOC107407676, LOC107407690, LOC107407691, LOC107407692, LOC107407714, LOC107407715, LOC107407728, LOC107407932, LOC107407990, LOC107408072, LOC107408095, LOC107408170, LOC107408218, LOC107408219, LOC107408319,
LOC107408377, LOC107408390, LOC107408391, LOC107408421, LOC107408435, LOC107408437, LOC107408441, LOC107408443, LOC107408444, LOC107408445, LOC107408460, LOC107408485, LOC107408495, LOC107408579, LOC107408580, LOC107408595, LOC107408628, LOC107408632, LOC107408646, LOC107408670, LOC107408688, LOC107408703, LOC107408724, LOC107408812, LOC107408844,
LOC107408845, LOC107408917, LOC107408918, LOC107409055, LOC107409066, LOC107409109, LOC107409111, LOC107409182, LOC107409204, LOC107409205, LOC107409210, LOC107409300, LOC107409351, LOC107409400, LOC107409494, LOC107409631, LOC107409874, LOC107409919, LOC107410070, LOC107410143, LOC107410224, LOC107410233, LOC107410316, LOC107410321, LOC107410405,
LOC107410431, LOC107410493, LOC107410494, LOC107410537, LOC107410558, LOC107410562, LOC107410605, LOC107410629, LOC107410717, LOC107410796, LOC107410819, LOC107410839, LOC107410859, LOC107410870, LOC107410950, LOC107410957, LOC107411021, LOC107411027, LOC107411035, LOC107411091, LOC107411139, LOC107411213, LOC107411290, LOC107411293, LOC107411330,
LOC107411361, LOC107411368, LOC107411401, LOC107411402, LOC107411404, LOC107411439, LOC107411549, LOC107411569, LOC107411573, LOC107411720, LOC107411779, LOC107411786, LOC107411803, LOC107411845, LOC107411854, LOC107411897, LOC107412034, LOC107412035, LOC107412071, LOC107412088, LOC107412096, LOC107412117, LOC107412122, LOC107412168, LOC107412183,
LOC107412232, LOC107412244, LOC107412245, LOC107412253, LOC107412291, LOC107412370, LOC107412376, LOC107412406, LOC107412429, LOC107412481, LOC107412510, LOC107412541, LOC107412559, LOC107412561, LOC107412573, LOC107412581, LOC107412587, LOC107412602, LOC107412618, LOC107412619, LOC107412670, LOC107412774, LOC107412789, LOC107412816, LOC107412862,
LOC107412899, LOC107412907, LOC107412920, LOC107412938, LOC107412954, LOC107412982, LOC107412989, LOC107412994, LOC107413054, LOC107413107, LOC107413171, LOC107413244, LOC107413274, LOC107413279, LOC107413281, LOC107413363, LOC107413439, LOC107413528, LOC107413578, LOC107413619, LOC107413655, LOC107413731, LOC107413734, LOC107413779, LOC107413783,
LOC107413787, LOC107413890, LOC107413963, LOC107413979, LOC107413980, LOC107414009, LOC107414011, LOC107414013, LOC107414083, LOC107414111, LOC107414134, LOC107414191, LOC107414229, LOC107414235, LOC107414254, LOC107414262, LOC107414284, LOC107414310, LOC107414408, LOC107414415, LOC107414475, LOC107414511, LOC107414533, LOC107414548, LOC107414589,
LOC107414605, LOC107414745, LOC107414871, LOC107414878, LOC107414931, LOC107414963, LOC107415001, LOC107415016, LOC107415058, LOC107415062, LOC107415064, LOC107415076, LOC107415080, LOC107415085, LOC107415089, LOC107415150, LOC107415155, LOC107415171, LOC107415186, LOC107415194, LOC107415202, LOC107415214, LOC107415225, LOC107415227, LOC107415265,
LOC107415289, LOC107415297, LOC107415367, LOC107415371, LOC107415373, LOC107415423, LOC107415435, LOC107415438, LOC107415439, LOC107415445, LOC107415452, LOC107415473, LOC107415564, LOC107415580, LOC107415591, LOC107415667, LOC107415680, LOC107415707, LOC107415764, LOC107415794, LOC107415807, LOC107415825, LOC107415827, LOC107415832, LOC107415844,
LOC107415893, LOC107415926, LOC107415927, LOC107415955, LOC107416030, LOC107416103, LOC107416181, LOC107416186, LOC107416226, LOC107416232, LOC107416263, LOC107416264, LOC107416274, LOC107416296, LOC107416388, LOC107416421, LOC107416431, LOC107416447, LOC107416475, LOC107416482, LOC107416526, LOC107416535, LOC107416543, LOC107416549, LOC107416555,
LOC107416556, LOC107416557, LOC107416561, LOC107416575, LOC107416610, LOC107416611, LOC107416735, LOC107416736, LOC107416761, LOC107416778, LOC107416790, LOC107416806, LOC107416840, LOC107416853, LOC107416926, LOC107416939, LOC107416949, LOC107416972, LOC107417017, LOC107417039, LOC107417074, LOC107417108, LOC107417134, LOC107417151, LOC107417155,
LOC107417223, LOC107417238, LOC107417242, LOC107417252, LOC107417264, LOC107417304, LOC107417335, LOC107417376, LOC107417377, LOC107417393, LOC107417485, LOC107417488, LOC107417494, LOC107417517, LOC107417521, LOC107417548, LOC107417550, LOC107417558, LOC107417602, LOC107417610, LOC107417616, LOC107417626, LOC107417666, LOC107417670, LOC107417898,
LOC107417913, LOC107417915, LOC107417919, LOC107417926, LOC107417932, LOC107418000, LOC107418122, LOC107418127, LOC107418193, LOC107418227, LOC107418245, LOC107418249, LOC107418297, LOC107418309, LOC107418311, LOC107418313, LOC107418314, LOC107418321, LOC107418328, LOC107418355, LOC107418414, LOC107418452, LOC107418472, LOC107418540, LOC107418557,
LOC107418607, LOC107418611, LOC107418631, LOC107418656, LOC107418662, LOC107418680, LOC107418702, LOC107418776, LOC107418796, LOC107418873, LOC107418893, LOC107418907, LOC107418916, LOC107418968, LOC107418978, LOC107419020, LOC107419055, LOC107419060, LOC107419062, LOC107419065, LOC107419082, LOC107419144, LOC107419162, LOC107419194, LOC107419236,
LOC107419263, LOC107419288, LOC107419333, LOC107419369, LOC107419370, LOC107419490, LOC107419508, LOC107419564, LOC107419626, LOC107419645, LOC107419731, LOC107419781, LOC107419800, LOC107419839, LOC107419891, LOC107419912, LOC107419943, LOC107419992, LOC107420005, LOC107420015, LOC107420024, LOC107420045, LOC107420053, LOC107420134, LOC107420156,
LOC107420177, LOC107420219, LOC107420223, LOC107420225, LOC107420266, LOC107420274, LOC107420370, LOC107420390, LOC107420393, LOC107420395, LOC107420399, LOC107420419, LOC107420462, LOC107420490, LOC107420506, LOC107420511, LOC107420513, LOC107420555, LOC107420602, LOC107420659, LOC107420671, LOC107420674, LOC107420757, LOC107420769, LOC107420782,
LOC107420840, LOC107420911, LOC107420928, LOC107420954, LOC107421008, LOC107421067, LOC107421068, LOC107421124, LOC107421155, LOC107421160, LOC107421177, LOC107421234, LOC107421258, LOC107421261, LOC107421274, LOC107421290, LOC107421363, LOC107421373, LOC107421381, LOC107421397, LOC107421419, LOC107421468, LOC107421515, LOC107421516, LOC107421570,
LOC107421608, LOC107421631, LOC107421668, LOC107421704, LOC107421711, LOC107421830, LOC107421866, LOC107421951, LOC107421979, LOC107422070, LOC107422103, LOC107422136, LOC107422138, LOC107422141, LOC107422192, LOC107422197, LOC107422200, LOC107422210, LOC107422224, LOC107422240, LOC107422241, LOC107422242, LOC107422261, LOC107422278, LOC107422380,
LOC107422562, LOC107422607, LOC107422622, LOC107422654, LOC107422674, LOC107422700, LOC107422724, LOC107422751, LOC107422815, LOC107422830, LOC107422832, LOC107422883, LOC107422945, LOC107422950, LOC107422953, LOC107422955, LOC107422956, LOC107422981, LOC107423051, LOC107423053, LOC107423055, LOC107423061, LOC107423071, LOC107423088, LOC107423089,
LOC107423106, LOC107423128, LOC107423142, LOC107423161, LOC107423173, LOC107423187, LOC107423190, LOC107423197, LOC107423256, LOC107423270, LOC107423301, LOC107423314, LOC107423432, LOC107423484, LOC107423505, LOC107423543, LOC107423619, LOC107423651, LOC107423719, LOC107423840, LOC107423857, LOC107423863, LOC107423928, LOC107423936, LOC107423937,
LOC107423972, LOC107424074, LOC107424080, LOC107424085, LOC107424129, LOC107424172, LOC107424228, LOC107424237, LOC107424285, LOC107424298, LOC107424384, LOC107424403, LOC107424407, LOC107424430, LOC107424440, LOC107424443, LOC107424446, LOC107424448, LOC107424464, LOC107424470, LOC107424475, LOC107424493, LOC107424494, LOC107424579, LOC107424613,
LOC107424618, LOC107424632, LOC107424644, LOC107424654, LOC107424661, LOC107424669, LOC107424702, LOC107424709, LOC107424780, LOC107424815, LOC107424861, LOC107424919, LOC107424945, LOC107424957, LOC107424965, LOC107424981, LOC107425037, LOC107425039, LOC107425056, LOC107425068, LOC107425149, LOC107425161, LOC107425193, LOC107425197, LOC107425216,
LOC107425227, LOC107425233, LOC107425237, LOC107425267, LOC107425278, LOC107425282, LOC107425305, LOC107425370, LOC107425381, LOC107425496, LOC107425553, LOC107425554, LOC107425673, LOC107425682, LOC107425713, LOC107425717, LOC107425719, LOC107425748, LOC107425778, LOC107425798, LOC107425843, LOC107425845, LOC107425853, LOC107425887, LOC107425888,
LOC107425969, LOC107425993, LOC107426065, LOC107426102, LOC107426111, LOC107426126, LOC107426248, LOC107426249, LOC107426257, LOC107426299, LOC107426333, LOC107426334, LOC107426375, LOC107426385, LOC107426416, LOC107426426, LOC107426523, LOC107426526, LOC107426610, LOC107426626, LOC107426632, LOC107426687, LOC107426738, LOC107426761, LOC107426773,
LOC107426775, LOC107426784, LOC107426886, LOC107426900, LOC107426975, LOC107427008, LOC107427016, LOC107427018, LOC107427023, LOC107427026, LOC107427035, LOC107427060, LOC107427137, LOC107427199, LOC107427212, LOC107427222, LOC107427306, LOC107427350, LOC107427353, LOC107427391, LOC107427415, LOC107427501, LOC107427561, LOC107427573, LOC107427582,
LOC107427635, LOC107427661, LOC107427720, LOC107427727, LOC107427739, LOC107427741, LOC107427787, LOC107427795, LOC107427854, LOC107427862, LOC107427868, LOC107427886, LOC107427962, LOC107427963, LOC107427964, LOC107427984, LOC107428005, LOC107428010, LOC107428023, LOC107428036, LOC107428040, LOC107428056, LOC107428060, LOC107428080, LOC107428081,
LOC107428125, LOC107428159, LOC107428174, LOC107428202, LOC107428249, LOC107428264, LOC107428283, LOC107428302, LOC107428303, LOC107428350, LOC107428371, LOC107428420, LOC107428606, LOC107428666, LOC107428712, LOC107428719, LOC107428722, LOC107428842, LOC107428848, LOC107428932, LOC107429065, LOC107429088, LOC107429089, LOC107429124, LOC107429175,
LOC107429178, LOC107429179, LOC107429181, LOC107429182, LOC107429241, LOC107429264, LOC107429291, LOC107429361, LOC107429370, LOC107429407, LOC107429410, LOC107429413, LOC107429416, LOC107429440, LOC107429445, LOC107429454, LOC107429473, LOC107429489, LOC107429559, LOC107429563, LOC107429570, LOC107429571, LOC107429574, LOC107429579, LOC107429592,
LOC107429605, LOC107429629, LOC107429672, LOC107429700, LOC107429715, LOC107429748, LOC107429776, LOC107429799, LOC107429806, LOC107429820, LOC107429846, LOC107429883, LOC107429895, LOC107429909, LOC107429999, LOC107430022, LOC107430031, LOC107430033, LOC107430034, LOC107430035, LOC107430037, LOC107430090, LOC107430217, LOC107430222, LOC107430260,
LOC107430293, LOC107430312, LOC107430313, LOC107430314, LOC107430392, LOC107430434, LOC107430463, LOC107430487, LOC107430529, LOC107430576, LOC107430591, LOC107430608, LOC107430674, LOC107430688, LOC107430753, LOC107430786, LOC107430787, LOC107430811, LOC107430868, LOC107430889, LOC107430982, LOC107431041, LOC107431109, LOC107431186, LOC107431219,
LOC107431287, LOC107431317, LOC107431322, LOC107431355, LOC107431363, LOC107431381, LOC107431387, LOC107431419, LOC107431420, LOC107431425, LOC107431440, LOC107431457, LOC107431474, LOC107431482, LOC107431527, LOC107431628, LOC107431643, LOC107431671, LOC107431679, LOC107431765, LOC107431794, LOC107431890, LOC107431934, LOC107431945, LOC107431947,
LOC107431966, LOC107431988, LOC107432016, LOC107432030, LOC107432034, LOC107432047, LOC107432055, LOC107432057, LOC107432085, LOC107432090, LOC107432091, LOC107432099, LOC107432130, LOC107432168, LOC107432291, LOC107432342, LOC107432351, LOC107432360, LOC107432369, LOC107432471, LOC107432484, LOC107432490, LOC107432525, LOC107432531, LOC107432576,
LOC107432602, LOC107432603, LOC107432757, LOC107432765, LOC107432777, LOC107432793, LOC107432817, LOC107432851, LOC107432852, LOC107432915, LOC107432917, LOC107432945, LOC107432960, LOC107432998, LOC107433046, LOC107433059, LOC107433096, LOC107433115, LOC107433158, LOC107433168, LOC107433194, LOC107433264, LOC107433314, LOC107433329, LOC107433368,
LOC107433396, LOC107433525, LOC107433611, LOC107433669, LOC107433694, LOC107433721, LOC107433786, LOC107433788, LOC107433798, LOC107433825, LOC107433840, LOC107433859, LOC107433860, LOC107433973, LOC107433982, LOC107433992, LOC107434049, LOC107434061, LOC107434082, LOC107434128, LOC107434164, LOC107434253, LOC107434359, LOC107434374, LOC107434378,
LOC107434463, LOC107434472, LOC107434497, LOC107434498, LOC107434512, LOC107434636, LOC107434701, LOC107434703, LOC107434704, LOC107434727, LOC107434766, LOC107434796, LOC107434840, LOC107434861, LOC107434871, LOC107434884, LOC107434886, LOC107434927, LOC107434942, LOC107434961, LOC107434990, LOC107435027, LOC107435036, LOC107435040, LOC107435096,
LOC107435115, LOC107435127, LOC107435190, LOC107435222, LOC107435227, LOC107435241, LOC107435267, LOC107435323, LOC107435338, LOC107435341, LOC107435415, LOC107435417, LOC107435419, LOC107435492, LOC107435515, LOC107435521, LOC107435538, LOC107435567, LOC107435780, LOC107435786, LOC107435788, LOC107435802, LOC107435850, LOC107435863, LOC107435873,
LOC107435918, LOC107435942, LOC107435948, TRNAE-CUC, TRNAE-UUC, TRNAF-GAA, TRNAI-AAU, TRNAK-CUU, TRNAQ-CUG, TRNAR-UCG
